Organism: Zea mays NC358
Source: MaizeGDB_E2P2_NC358 E2P2 pathway table (computationally predicted pathway/genome database)

Reactions in order:
1. glycerol [out] => glycerol [in] (location: inner membrane (sensu Gram-negative Bacteria))
   no enzyme is linked to this step in the database
2. glycerol + ATP => H+ + sn-glycerol 3-phosphate + ADP (EC 2.7.1.30)
   enzyme: glycerol kinase, encoded by Zm00037ab068780
3. an electron-transfer quinone + sn-glycerol 3-phosphate [in] => an electron-transfer quinol + glycerone phosphate [in] (EC 1.1.5.3; location: inner membrane (sensu Gram-negative Bacteria))
   enzyme: glycerol-3-phosphate dehydrogenase, encoded by Zm00037ab423910

Genes (2): Zm00037ab068780, Zm00037ab423910

The pathway described above is: glycerol degradation I

Identifier: PWY-4261
Pathway class: Glycerol Degradation
Linked pathways: glycerone phosphate -> gluconeogenesis I -> Glycolysis
Evidence in the reference record: experimental

Summary (from the reference record of this pathway):
In higher plants, the primary seed storage reserve is triacylglycerol. During seed germination, triacylglycerol is broken down to fatty acids and glycerol. Fatty acids are converted to sucrose via glyoxylate cycle to support seedling growth. Radio tracer experiments have also demonstrated that glycerol can be converted to sucrose as well. The contribution of carbon stored as glycerol is relatively small, being estimated of 5% of the total carbon. Two possible routes of glycerol catabolism have been proposed. In the first pathway, glycerol is phosphorylated to glycerol-3-phosphate by glycerol kinase, and then converted to dihydroxyacetone phosphate by glycerol-3-phosphate dehydrogenase. In the second pathway, glycerol is coverted to dihydroxyacetone by NAD-dependent glycerol dehydrogenase, and then phosphorylated to dihydroxyacetone phosphate by dihydroxyacetone kinase. The assertion of the first pathway, not the second pathway, in plants is supported by the following evidence: glycerol kinase and glycerol-3-phosphate dehydrogenase activities are detected in germinating seeds, whereas NAD-dependent glycerol dehydrogenase activity is not; the highest expression of the glycerol kinase and the FAD-dependent glycerol-3-phosphate dehydrogenase genes are detected during seed germination; the glycerol kinase mutant, gli1, of Arabidopsis is disrupted in glycerol catabolism and accumulates glycerol. It is worth noting that, in addition to the mitochondrial FAD-dependent glycerol-3-phosphate dehydrogenase, plants also have cytosolic and plastidial NAD-dependent glycerol-3-phosphate dehydrogenase that can convert glycerol-3-phosphate to dihydroxyacetone phosphate. But the NAD-dependent glycerol-3-phosphate dehydrogenase is unlikely to be involved in glycerol degradation since the equilibrium constant favors the synthesis of glycerol-3-phosphate. The product of glycerol degradation, dihydroxyacetone phosphate, can be converted to sugars via gluconeogenesis.
